Organism: Litorivivens lipolytica. Proteins placed by automatic annotation (unreviewed entries).

Member: 3-deoxy-8-phosphooctulonate synthase (EC 2.5.1.55). Genes: kdsA (FHR99_000264, A0A7W4W228)
  D-arabinose 5-phosphate + phosphoenolpyruvate + H2O = 3-deoxy-alpha-D-manno-2-octulosonate-8-phosphate + phosphate [RHEA:14053]

Pathway: lipopolysaccharide biosynthesis (bacterial outer membrane biogenesis) in Litorivivens lipolytica.
